A KEGG organism pathway
Organism: Spiroplasma helicoides (Prokaryotes > Bacteria > Mycoplasmatota > Spiroplasma)
Projected from a reference pathway through KEGG orthologs, so not all of it need apply to this organism.

Genes:
* nfo (SHELI_v1c05710): endonuclease IV [K01151; EC 3.1.21.2]
* tag (SHELI_v1c08020): DNA-3-methyladenine glycosidase I [K01246; EC 3.2.2.20]
* ligA (SHELI_v1c01190): NAD-dependent DNA ligase [K01972; EC 6.5.1.2]
* polA (SHELI_v1c07950): DNA polymerase I [K02335; EC 2.7.7.7]
* ung (SHELI_v1c00280): uracil-DNA glycosylase [K03648; EC 3.2.2.27]
* mutM (SHELI_v1c07940): formamidopyrimidine-DNA glycosylase [K10563; EC 3.2.2.23, 4.2.99.18]

This pathway is Base excision repair - Spiroplasma helicoides.
KEGG pathway shj03410
Class: Genetic Information Processing > Replication and repair
